Pentose and glucuronate interconversions in Bifidobacterium pseudocatenulatum ERR1204070
Subsystem of AGORA2 Bifidobacterium pseudocatenulatum ERR1204070, a genome-scale metabolic model of Bifidobacterium pseudocatenulatum ERR1204070, version 2.01. It holds 3 reactions and 3 genes.

1. L-arabinose isomerase (ARAI), EC 5.3.1.4
   L-arabinose <=> L-Ribulose  (cytosol)
   Genes: ERR1204070.contigs.RAST.CDS.343

2. L-ribulose-phosphate 4-epimerase (RBP4E), EC 5.1.3.4
   L-Ribulose 5-phosphate <=> D-xylulose 5-phosphate(2-)  (cytosol)
   Genes: ERR1204070.contigs.RAST.CDS.344

3. xylose isomerase (XYLI1), EC 5.3.1.5
   aldehydo-D-xylose <=> D-xylulose  (cytosol)
   Genes: ERR1204070.contigs.RAST.CDS.453

Genes: ERR1204070.contigs.RAST.CDS.343, ERR1204070.contigs.RAST.CDS.344, ERR1204070.contigs.RAST.CDS.453